Tricarboxylic acid cycle in Isoptericola sediminis

Class: Carbohydrate metabolism. Proteins placed by automatic annotation (unreviewed entries).

Sub-pathway: succinyl-CoA from 2-oxoglutarate (dehydrogenase route)
Step 1 of 1: dihydrolipoyllysine-residue succinyltransferase (EC 2.3.1.61); oxoglutarate dehydrogenase (succinyl-transferring) (EC 1.2.4.2). Genes: HLI28_09855 (A0A849JX02)
  N(6)-[(R)-dihydrolipoyl]-L-lysyl-[protein] + succinyl-CoA = N(6)-[(R)-S(8)-succinyldihydrolipoyl]-L-lysyl-[protein] + CoA [RHEA:15213]
  N(6)-[(R)-lipoyl]-L-lysyl-[protein] + 2-oxoglutarate + H(+) = N(6)-[(R)-S(8)-succinyldihydrolipoyl]-L-lysyl-[protein] + CO2 [RHEA:12188]

Sub-pathway: succinate from succinyl-CoA (ligase route)
Step 1 of 1: succinate--CoA ligase (ADP-forming) (EC 6.2.1.5); succinate--CoA ligase (GDP-forming) (EC 6.2.1.4). Genes: sucD (HLI28_04540, A0A849JU25), sucC (HLI28_04545, A0A849KE09)
  succinate + ATP + CoA = succinyl-CoA + ADP + phosphate [RHEA:17661]
  GTP + succinate + CoA = succinyl-CoA + GDP + phosphate [RHEA:22120]

Sub-pathway: fumarate from succinate (eukaryal route)
Step 1 of 1: succinate dehydrogenase (EC 1.3.5.1). Genes: HLI28_10285 (A0A849K9M5)
  a quinone + succinate = fumarate + a quinol [RHEA:40523]

Sub-pathway: (S)-malate from fumarate
Step 1 of 1: fumarate hydratase (EC 4.2.1.2). Genes: fumC (HLI28_12260, A0A849JYD2)
  (S)-malate = fumarate + H2O [RHEA:12460]

Sub-pathway: oxaloacetate from (S)-malate (quinone route)
Step 1 of 1: malate dehydrogenase (quinone) (EC 1.1.5.4). Genes: mqo (HLI28_12530, A0A849JYI7)
  (S)-malate + a quinone = a quinol + oxaloacetate [RHEA:46012]

Sub-pathway: isocitrate from oxaloacetate
Step 1 of 2: citrate synthase (unknown stereospecificity) (EC 2.3.3.16); citrate (Si)-synthase (EC 2.3.3.1). Genes: HLI28_12030 (A0A849JY82), HLI28_00150 (A0A849K1L3)
  oxaloacetate + acetyl-CoA + H2O = citrate + CoA + H(+) [RHEA:16845]
Step 2 of 2: aconitate hydratase (EC 4.2.1.3). Genes: acnA (HLI28_13855, A0A849K837)
  citrate = D-threo-isocitrate [RHEA:10336]
